C0PGU4
Organism: Zea mays

Ligands in cell-cell communication lists:
A0A317YDV5: listed by PlantPhoneDB; from orthologs
LOC100278319: listed by PlantPhoneDB; from orthologs